Organism: Actinomadura latina. Proteins placed by automatic annotation (unreviewed entries).

Member: phosphoenolpyruvate guanylyltransferase (EC 2.7.7.105). Genes: cofC (HGB48_13940, A0A846Z385)
  phosphoenolpyruvate + GTP + H(+) = enolpyruvoyl-2-diphospho-5'-guanosine + diphosphate [RHEA:30519]

Pathway: coenzyme F420 biosynthesis (cofactor biosynthesis) in Actinomadura latina.
